Gluconeogenesis in Thiothrix nivea DSM 5205

Class: Carbohydrate biosynthesis. Proteins placed by automatic annotation (unreviewed entries).

Member: phosphoenolpyruvate carboxykinase (GTP) (EC 4.1.1.32). Genes: pckG (Thini_4453, A0A656HIX9)
  oxaloacetate + GTP = phosphoenolpyruvate + GDP + CO2 [RHEA:10388]
Member: pyruvate, water dikinase (EC 2.7.9.2). Genes: Thini_4109 (A0A656HHW4)
  pyruvate + ATP + H2O = phosphoenolpyruvate + AMP + phosphate + 2 H(+) [RHEA:11364]
Member: glucose-6-phosphate isomerase (EC 5.3.1.9). Genes: pgi (Thini_2506, A0A656HIK2)
  alpha-D-glucose 6-phosphate = beta-D-fructose 6-phosphate [RHEA:11816]
Member: triose-phosphate isomerase (EC 5.3.1.1). Genes: tpiA (Thini_1452, A0A656HG97)
  D-glyceraldehyde 3-phosphate = dihydroxyacetone phosphate [RHEA:18585]
Member: phosphoenolpyruvate carboxykinase (ATP) (EC 4.1.1.49). Genes: pckA (Thini_1365, A0A656HEZ5)
  oxaloacetate + ATP = phosphoenolpyruvate + ADP + CO2 [RHEA:18617]
Member: pyruvate carboxylase (EC 6.4.1.1). Genes: Thini_0748 (A0A656HBN3)
  hydrogencarbonate + pyruvate + ATP = oxaloacetate + ADP + phosphate + H(+) [RHEA:20844]
